Organism: Petunia axillaris
Source: MapMan bin assignment (PLAZA 5.0)

Genes assigned to this bin (3):
- Peaxi162Scf00194g00519
- Peaxi162Scf00362g00137
- Peaxi162Scf01168g00117

MapMan bin: Protein biosynthesis > aminoacyl-tRNA synthetase activities > glutamate-tRNA ligase
Identifier: 17.2.7
Parent bin: Protein biosynthesis > aminoacyl-tRNA synthetase activities
